L-histidine degradation into L-glutamate in Ficedula albicollis

Class: Amino-acid degradation. Proteins placed by automatic annotation (unreviewed entries).

Sub-pathway: N-formimidoyl-L-glutamate from L-histidine
Step 1 of 3: histidine ammonia-lyase (EC 4.3.1.3). Genes: HAL (A0A803V5Z7)
  L-histidine = trans-urocanate + NH4(+) [RHEA:21232]
Step 2 of 3: urocanate hydratase (EC 4.2.1.49). Genes: UROC1 (U3KDR9)
  4-imidazolone-5-propanoate = trans-urocanate + H2O [RHEA:13101]
Step 3 of 3: imidazolonepropionase (EC 3.5.2.7). Genes: AMDHD1 (U3K8D4)
  4-imidazolone-5-propanoate + H2O = N-formimidoyl-L-glutamate [RHEA:23660]

Not placed at a step:
Other members. Genes: FTCD (U3JN26), UROC1 (A0A803W4M4)
